EMBL GEMs Desulfobulbus mediterraneus DSM 13871: Pyruvate metabolism
Organism: Desulfobulbus mediterraneus DSM 13871
11 reactions and 14 genes.
The model file names no subsystems; reactions are grouped by the subsystem or pathway that their identifiers have in BiGG, VMH, KEGG or MetaCyc, so a group may be only a fragment of its pathway.

reaction | equation | compartment | EC | gene rule | PMID
ACKr: Acetate kinase | Acetate + ATP <-> Acetyl phosphate + ADP | cytosol | 2.7.2.15 | WP_028585909.1 | -
PTAr: Phosphotransacetylase | Acetyl-CoA + Phosphate <-> Acetyl phosphate + CoA | cytosol | 2.3.1.8 | WP_028584418.1 | -
ACS: Acetyl-CoA synthetase | Acetate + ATP + CoA -> Acetyl-CoA + AMP + Diphosphate | cytosol | 6.2.1.1 | WP_028583435.1 or WP_028586066.1 | -
LacR: Lactate racemase | L-Lactate <-> D-Lactate | cytosol | 5.1.2.1 | WP_028583262.1 | -
LALDO: D-Lactaldehyde NAD+ oxidoreductase (glutathione-formylating) | Reduced glutathione + D-Lactaldehyde + NAD+ <-> H+ + (R)-S-Lactoylglutathione + NADH | cytosol | - | - | -
OAADC: Oxaloacetate decarboxylase | H+ + Oxaloacetate -> CO2 + Pyruvate | cytosol | 4.1.1.3 | WP_028582879.1 | -
PFL: Pyruvate formate lyase | CoA + Pyruvate -> Acetyl-CoA + Formate | cytosol | 2.3.1.54 | WP_028585885.1 and WP_028585886.1 | -
POR5: Pyruvate synthase | CoA + 2 Flavodoxin semi oxidized + Pyruvate -> Acetyl-CoA + CO2 + 2 Flavodoxin reduced + H+ | cytosol | - | WP_028582985.1 | -
PYRDC: Pyruvate decarboxylase | H+ + Pyruvate -> Acetaldehyde + CO2 | cytosol | 4.1.1.1 | WP_028584588.1 | -
ALCD2ir: Alcohol dehydrogenase  reverse rxn  acetaldehyde   ethanol | Acetaldehyde + H+ + NADH -> Ethanol + NAD+ | cytosol | 1.1.1.71 | WP_028583717.1 or WP_028584887.1 | -
ALCD2x: Alcohol dehydrogenase (ethanol) | Ethanol + NAD+ <-> Acetaldehyde + H+ + NADH | cytosol | 1.1.1.71 | WP_028583717.1 or WP_028584568.1 or WP_028584571.1 or WP_028584887.1 | -

Genes: WP_028585909.1, WP_028583435.1, WP_028586066.1, WP_028583717.1, WP_028584887.1, WP_028584568.1, WP_028584571.1, WP_028583262.1, WP_028582879.1, WP_028585885.1, WP_028585886.1, WP_028582985.1, WP_028584418.1, WP_028584588.1